Coenzyme A biosynthesis in Gluconacetobacter asukensis

Class: Cofactor biosynthesis. Proteins placed by automatic annotation (unreviewed entries).

Sub-pathway: CoA from (R)-pantothenate
Step 1 of 5: pantothenate kinase (EC 2.7.1.33). Genes: coaA (HLH35_11235, A0A7W4J1D6)
  (R)-pantothenate + ATP = (R)-4'-phosphopantothenate + ADP + H(+) [RHEA:16373]
Step 3 of 5: phosphopantothenoylcysteine decarboxylase (EC 4.1.1.36); phosphopantothenate--cysteine ligase (CTP) (EC 6.3.2.5). Genes: coaBC (HLH35_10900, A0A7W4P286)
  N-[(R)-4-phosphopantothenoyl]-L-cysteine + H(+) = (R)-4'-phosphopantetheine + CO2 [RHEA:16793]
  (R)-4'-phosphopantothenate + L-cysteine + CTP = N-[(R)-4-phosphopantothenoyl]-L-cysteine + CMP + diphosphate + H(+) [RHEA:19397]
Step 4 of 5: pantetheine-phosphate adenylyltransferase (EC 2.7.7.3). Genes: coaD (HLH35_10315, A0A7W4J0K2)
  (R)-4'-phosphopantetheine + ATP + H(+) = 3'-dephospho-CoA + diphosphate [RHEA:19801]
Step 5 of 5: dephospho-CoA kinase (EC 2.7.1.24). Genes: coaE (HLH35_09145, A0A7W4J0K0)
  3'-dephospho-CoA + ATP = ADP + CoA + H(+) [RHEA:18245]
